# Lysosome - Helicoverpa armigera (cotton bollworm)
KEGG pathway haw04142
Organism: Helicoverpa armigera (cotton bollworm) (Eukaryotes > Animals > Insects > Lepidoptera)
Projected from a reference pathway through KEGG orthologs, so not all of it need apply to this organism.
Class: Cellular Processes > Transport and catabolism

[Genes]
- fab1 (110375498): 1-phosphatidylinositol 3-phosphate 5-kinase [K00921; EC 2.7.1.150]
- Ppt1 (110378386): palmitoyl-protein thioesterase 1 [K01074; EC 3.1.2.22]
- 110375086: arylsulfatase B [K01135; EC 3.1.6.12]
- Ids (110370991): iduronate 2-sulfatase [K01136; EC 3.1.6.13]
- 110373657: N-acetylglucosamine-6-sulfatase [K01137; EC 3.1.6.14]
- DNaseII (110380895): deoxyribonuclease II [K01158; EC 3.1.22.1]
- beta-Man (110373442): beta-mannosidase [K01192; EC 3.2.1.25]
- 110372780: beta-glucuronidase [K01195; EC 3.2.1.31]
- 110371171: hyaluronoglucosaminidase [K01197; EC 3.2.1.35]
- 110370804: lysosomal acid glucosylceramidase isoform X1 [K01201; EC 3.2.1.45]
- 110370805: lysosomal acid glucosylceramidase [K01201; EC 3.2.1.45]
- 110371818: lysosomal acid glucosylceramidase [K01201; EC 3.2.1.45]
- 110376691: alpha-N-acetylgalactosaminidase [K01204; EC 3.2.1.49]
- Fuca (110371508): alpha-L-fucosidase [K01206; EC 3.2.1.51]
- 110376576: cathepsin B [K01363; EC 3.4.22.1]
- 110376695: cathepsin B [K01363; EC 3.4.22.1]
- 110376862: cathepsin B-like [K01363; EC 3.4.22.1]
- 126055237: cathepsin B [K01363; EC 3.4.22.1]
- 126055238: cathepsin B [K01363; EC 3.4.22.1]
- Bcp (110372465): cathepsin L [K01365; EC 3.4.22.15]
- 110375351: cathepsin W [K01373; EC 3.4.22.41]
- 110382729: cathepsin O [K01374; EC 3.4.22.42]
- 110382731: cathepsin O-like [K01374; EC 3.4.22.42]
- CatD (110372529): lysosomal aspartic protease [K01379; EC 3.4.23.5]
- 110377406: N4-(beta-N-acetylglucosaminyl)-L-asparaginase [K01444; EC 3.5.1.26]
- Sgsh (110381460): N-sulfoglucosamine sulfohydrolase [K01565; EC 3.10.1.1]
- VhaSFD (135118113): V-type H+-transporting ATPase subunit H [K02144]
- 110369820: V-type H+-transporting ATPase subunit A [K02145; EC 7.1.2.2]
- VhaAC39-1 (110371950): V-type H+-transporting ATPase subunit d [K02146]
- 110374284: V-type proton ATPase subunit B [K02147]
- 110384549: V-type proton ATPase subunit D [K02149]
- Vha26 (110377195): V-type H+-transporting ATPase subunit E [K02150]
- Vha14-1 (126054187): V-type H+-transporting ATPase subunit F [K02151]
- Vha13 (110374937): V-type H+-transporting ATPase subunit G [K02152]
- 110381769: V-type proton ATPase subunit e 2 [K02153]
- VATPc (110370962): V-type H+-transporting ATPase 16kDa proteolipid subunit [K02155]
- VhaPPA1-1 (110374983): V-type H+-transporting ATPase 21kDa proteolipid subunit [K03661]
- VhaAC45 (110382553): V-type H+-transporting ATPase S1 subunit [K03662]
- 110382556: V-type H+-transporting ATPase S1 subunit [K03662]
- Lamtor3 (110373244): ragulator complex protein LAMTOR3 [K04370]
- Chc (110375631): clathrin heavy chain isoform X1 [K04646]
- 110373693: mucolipin 3 [K04994]
- 110371330: H(+)/Cl(-) exchange transporter 7 [K05016]
- 135118626: H(+)/Cl(-) exchange transporter 7-like [K05016]
- 110377032: ATP-binding cassette, subfamily A (ABC1), member 5 [K05648]
- 110380981: lysophospholipase III [K06129; EC 3.1.1.5]
- 110369856: 23 kDa integral membrane protein [K06497]
- 110372701: CD63 antigen [K06497]
- 110376988: lysosome-associated membrane glycoprotein 2 [K06528]
- TOR1 (110375789): serine/threonine-protein kinase mTor isoform X2 [K07203; EC 2.7.11.1]
- mTor (110375826): serine/threonine-protein kinase mTOR isoform X1 [K07203; EC 2.7.11.1]
- raptor (110381466): regulatory-associated protein of mTOR [K07204]
- Rab7 (110371280): ras-related protein Rab-7a [K07897; EC 3.6.5.2]
- Arl8 (110370456): ADP-ribosylation factor-like protein 8 [K07955]
- Lst8 (110372766): target of rapamycin complex subunit lst8 [K08266]
- Syx17 (110383297): uncharacterized protein LOC110383297 isoform X2 [K08491]
- Snap29 (110370797): synaptosomal-associated protein 29 [K08509]
- 110378436: vesicle-associated membrane protein 7 [K08515]
- Vamp7 (110378438): vesicle-associated membrane protein 7 [K08515]
- 110378732: cation-dependent mannose-6-phosphate receptor [K10089]
- 110380743: heparan-alpha-glucosaminide N-acetyltransferase [K10532; EC 2.3.1.78]
- AP-2alpha (110375904): AP-2 complex subunit alpha [K11824]
- AP-2mu (110379216): AP-2 complex subunit mu [K11826]
- AP-2sigma (110377375): AP-2 complex subunit sigma [K11827]
- Picot (110374911): putative inorganic phosphate cotransporter isoform X1 [K12301]
- 110379715: putative inorganic phosphate cotransporter isoform X1 [K12301]
- 110379719: putative inorganic phosphate cotransporter [K12301]
- 135117244: putative inorganic phosphate cotransporter [K12301]
- Cln7 (110382592): MFS transporter, DHA1 family, ceroid-lipofuscinosis neuronal protein 7 [K12307]
- 110384254: sucrase-isomaltase, intestinal [K12316; EC 3.2.1.20]
- 110374182: sphingomyelin phosphodiesterase [K12350; EC 3.1.4.12]
- 110375162: sphingomyelin phosphodiesterase isoform X1 [K12350; EC 3.1.4.12]
- Hexo2 (110378367): chitooligosaccharidolytic beta-N-acetylglucosaminidase [K12373; EC 3.2.1.52]
- Hexo1 (110384340): chitooligosaccharidolytic beta-N-acetylglucosaminidase isoform X1 [K12373; EC 3.2.1.52]
- 110384543: beta-hexosaminidase subunit beta isoform X1 [K12373; EC 3.2.1.52]
- Sap-r (110378175): uncharacterized protein LOC110378175 isoform X1 [K12382]
- 110370982: lysosome membrane protein 2 [K12384]
- Npc1a (110373230): Niemann-Pick C1 protein [K12385]
- Ctns (110374984): cystinosin [K12386]
- 110372811: lysosomal-associated transmembrane protein [K12387]
- AP-1gamma (110372716): AP-1 complex subunit gamma-1 isoform X1 [K12391]
- AP-1-2beta (110375596): AP-1 complex subunit beta-1 [K12392]
- AP-1mu (110383059): AP-1 complex subunit mu-1 [K12393]
- AP-1sigma (110380047): AP-1 complex subunit sigma-2 isoform X1 [K12394]
- garnet (110374245): AP-3 complex subunit delta [K12396]
- rb (110383649): AP-3 complex subunit beta-2 [K12397]
- carmine (110384034): AP-3 complex subunit mu-1 [K12398]
- 110384680: AP-3 complex subunit sigma-2 isoform X2 [K12399]
- or (135118942): AP-3 complex subunit sigma-2-like [K12399]
- Gga (110372824): ADP-ribosylation factor-binding protein GGA2 isoform X1 [K12404]
- 110373467: ecdysteroid-regulated 16 kDa protein [K13443]
- 110373468: NPC intracellular cholesterol transporter 2 [K13443]
- 135116683: NPC intracellular cholesterol transporter 2-like [K13443]
- 135118472: uncharacterized protein LOC135118472 [K13443]
- 110370986: proton-coupled amino acid transporter-like protein pathetic [K14209]
- 110370999: proton-coupled amino acid transporter-like protein pathetic [K14209]
- 110371004: proton-coupled amino acid transporter-like protein CG1139 isoform X2 [K14209]
- 110371009: proton-coupled amino acid transporter-like protein pathetic [K14209]
- 110371275: proton-coupled amino acid transporter-like protein CG1139 [K14209]
- 110371772: proton-coupled amino acid transporter-like protein CG1139 isoform X1 [K14209]
- 110371829: proton-coupled amino acid transporter-like protein pathetic [K14209]
- 110371848: proton-coupled amino acid transporter-like protein pathetic [K14209]
- 110372483: proton-coupled amino acid transporter-like protein CG1139 isoform X1 [K14209]
- path (110373856): proton-coupled amino acid transporter-like protein pathetic [K14209]
- 110374584: proton-coupled amino acid transporter-like protein CG1139 [K14209]
- 110376135: proton-coupled amino acid transporter-like protein pathetic [K14209]
- 110377980: proton-coupled amino acid transporter-like protein pathetic isoform X1 [K14209]
- 110378186: proton-coupled amino acid transporter-like protein CG1139 [K14209]
- 110378187: proton-coupled amino acid transporter-like protein CG1139 isoform X1 [K14209]
- 110378201: proton-coupled amino acid transporter-like protein CG1139 [K14209]
- 110378275: proton-coupled amino acid transporter-like protein pathetic [K14209]
- 110378276: proton-coupled amino acid transporter-like protein pathetic [K14209]
- 110382817: proton-coupled amino acid transporter-like protein CG1139 isoform X1 [K14209]
- 135119044: neutral amino acid uniporter 4-like [K14209]
- 110371747: prostatic acid phosphatase [K14410; EC 3.1.3.2]
- 110373517: prostatic acid phosphatase [K14410; EC 3.1.3.2]
- 110381440: solute carrier family 38 (sodium-coupled neutral amino acid transporter), member 9 [K14995]
- Ent2 (110373559): solute carrier family 29 (equilibrative nucleoside transporter), member 1/2/3 [K15014]
- Ent1 (110384361): solute carrier family 29 (equilibrative nucleoside transporter), member 1/2/3 [K15014]
- Mitf (110380960): transcription factor EB isoform X1 [K15590]
- RagA-B (126054878): Ras-related GTP-binding protein A/B [K16185]
- RagC-D (110380471): Ras-related GTP-binding protein C/D [K16186]
- Lamtor5 (110380596): ragulator complex protein LAMTOR5 [K16344]
- Blos2 (110377589): biogenesis of lysosome-related organelles complex 1 subunit 2 isoform X1 [K16750]
- 110370891: two pore calcium channel protein 1 [K16896]
- Vps26 (110371441): LOW QUALITY PROTEIN: vacuolar protein sorting-associated protein 26B-like [K18466]
- Vps29 (110371752): vacuolar protein sorting-associated protein 29 [K18467]
- Vps35 (110381156): vacuolar protein sorting-associated protein 35 isoform X2 [K18468]
- 110369938: spatacsin isoform X1 [K19026]
- Sptz (110378585): LOW QUALITY PROTEIN: zinc finger FYVE domain-containing protein 26 homolog [K19027]
- 110372864: lipopolysaccharide-induced tumor necrosis factor-alpha factor homolog [K19363]
- 110372154: intermembrane lipid transfer protein VPS13A [K19525]
- Vps13 (110374247): intermembrane lipid transfer protein Vps13 isoform X1 [K19525]
- 135117040: intermembrane lipid transfer protein VPS13A-like isoform X2 [K19525]
- Snapin (110383929): SNAPIN protein homolog [K20002]
- 110372916: oxysterol-binding protein-related protein 1 isoform X2 [K20174]
- Vps11 (110377711): vacuolar protein sorting-associated protein 11 homolog [K20179]
- Vps16A (110380323): vacuolar protein sorting-associated protein 16 homolog [K20180]
- dor (110372093): vacuolar protein sorting-associated protein 18 homolog isoform X2 [K20181]
- car (110370788): vacuolar protein sorting-associated protein 33A [K20182]
- Vps39 (110384546): vam6/Vps39-like protein [K20183]
- lt (110381449): vacuolar protein sorting-associated protein 41 homolog [K20184]
- Blos1 (110372822): biogenesis of lysosome-related organelles complex 1 subunit 1 [K20185]
- 110381576: uncharacterized protein LOC110381576 [K20186]
- Muted (110383804): biogenesis of lysosome-related organelles complex 1 subunit 5 isoform X2 [K20187]
- 110376606: uncharacterized protein LOC110376606 [K20188]
- Dysb (110381630): dysbindin protein homolog [K20189]
- Lamtor1 (110373934): ragulator complex protein LAMTOR1 [K20397]
- Lamtor2 (110376651): ragulator complex protein LAMTOR2 [K20398]
- Lamtor4 (110372819): ragulator complex protein LAMTOR4 [K20399]
- Tti1 (110375338): LOW QUALITY PROTEIN: TELO2-interacting protein 1 homolog [K20403]
- Osbp (110370769): oxysterol-binding protein 1 [K20456]
- 110377433: uncharacterized protein LOC110377433 isoform X1 [K20463]
- 110376666: kxDL motif-containing protein CG10681 [K20818]
- BORCS5 (110381395): BLOC-1-related complex subunit 5 [K20819]
- BORCS6 (110375830): BLOC-1-related complex subunit 6 [K20820]
- BORCS7 (110383153): uncharacterized protein LOC110383153 [K20821]
- 110377513: BLOC-1-related complex subunit 8 homolog [K20822]
- FIG4 (110371642): phosphatidylinositol 3,5-bisphosphate 5-phosphatase [K22913; EC 3.1.3.-]
- Plekhm1 (110378188): uncharacterized protein LOC110378188 [K23282]
- 110375224: osteopetrosis-associated transmembrane protein 1 [K23863]
- 135116836: osteopetrosis-associated transmembrane protein 1-like [K23863]
- Rbcn-3A (110384268): dmX-like protein 2 isoform X5 [K24155]
- rogdi (110371511): protein rogdi [K24628]
- Rbcn-3B (110369629): WD repeat-containing protein 7 [K24738]
- mtd (110381278): oxidation resistance protein 1 isoform X7 [K25442]
- anchor (110370154): lysosomal cholesterol signaling protein [K28455]
